# Protein homeostasis > protein quality control > Hsp60 chaperone system

Organism: Vanilla planifolia
Source: MapMan bin assignment (PLAZA 5.0)

Protein homeostasis > protein quality control > Hsp60 chaperone system > chaperone (Hsp60) (5):
- HPP92_005496
- HPP92_014705
- HPP92_015165
- HPP92_020880
- HPP92_020886

Protein homeostasis > protein quality control > Hsp60 chaperone system > Hsp60-co-chaperone (Hsp20) (2):
HPP92_010942, HPP92_019287

Protein homeostasis > protein quality control > Hsp60 chaperone system > Hsp60-co-chaperone (Hsp10) (3):
- HPP92_025708
- HPP92_025061
- HPP92_013909

Identifier: 19.1.7
Parent bin: Protein homeostasis > protein quality control
Child terms with annotated genes: Protein homeostasis > protein quality control > Hsp60 chaperone system > chaperone (Hsp60) (5); Protein homeostasis > protein quality control > Hsp60 chaperone system > Hsp60-co-chaperone (Hsp20) (2); Protein homeostasis > protein quality control > Hsp60 chaperone system > Hsp60-co-chaperone (Hsp10) (3)
